7,8-dihydroneopterin triphosphate biosynthesis in Micromonospora carbonacea

Class: Cofactor biosynthesis. Proteins placed by automatic annotation (unreviewed entries).

Sub-pathway: 7,8-dihydroneopterin triphosphate from GTP
Step 1 of 1: GTP cyclohydrolase I (EC 3.5.4.16). Genes: folE (GA0070563_101113, A0A1C4TYT7)
  GTP + H2O = 7,8-dihydroneopterin 3'-triphosphate + formate + H(+) [RHEA:17473]
